Mevalonate pathway

Organism: Phoenix dactylifera
Source: Plant Reactome R-PDA-1119615; GO: isoprenoid biosynthetic process (GO:0008299)

Inferred computationally, by protein orthology, from the curated rice pathway; names of forms and residue numbers follow that pathway's proteins.

Part of: Secondary metabolism

Steps, following the curated links (steps without a link are placed after those that make their inputs):

1. Acetyl-CoA C-acetyltransferase
Equation: 2 Ac-CoA => ACA-CoA + CoA-SH
Compartment: cytosol
Enzyme or catalyst: Homologues of acetyl-CoA acetyltransferase (LOC_OS09G07830.1), acetyl-CoA C-acetyltransferase activity (EC 2.3.1.9)
Where:
  Ac-CoA = acetyl-CoA(4-)
  ACA-CoA = acetoacetyl-CoA(4-)
  CoA-SH = coenzyme A(4-)
  Homologues of acetyl-CoA acetyltransferase (LOC_OS09G07830.1) = any of PDK_30s1121471g001, PDK_30s661191g005
Followed by: step 2

2. Hydroxymethylglutaryl-CoA synthase
Equation: ACA-CoA + Ac-CoA + H2O => bHMG-CoA + CoA-SH
Compartment: cytosol
Enzyme or catalyst: PDK_30s1175161g001, hydroxymethylglutaryl-CoA synthase activity (EC 2.3.3.10)
Where:
  bHMG-CoA = (3S)-3-hydroxy-3-methylglutaryl-CoA(5-)
Followed by: step 3

3. Hydroxymethylglutaryl-CoA reductase (NADPH)
Equation: bHMG-CoA + 2 NADPH => CoA-SH + 2 NADP+ + (R)-mevalonate
Compartment: cytosol
Enzyme or catalyst: Homologues of 3-hydroxy-3-methylglutaryl-coenzyme A reductase (LOC_OS08G40180.1), hydroxymethylglutaryl-CoA reductase (NADPH) activity (EC 1.1.1.34)
Where:
  (R)-mevalonate = mevalonic acid
  Homologues of 3-hydroxy-3-methylglutaryl-coenzyme A reductase (LOC_OS08G40180.1) = any of PDK_30s665491g002, PDK_30s1197671g001

4. diphosphomevalonate decarboxylase
Equation: MVA5PP + ATP => Pi + CO2 + ADP + IPPP
Compartment: cytosol
Enzyme or catalyst: PDK_30s669531g001, diphosphomevalonate decarboxylase activity (EC 4.1.1.33)
Where:
  MVA5PP = (R)-5-diphosphonatomevalonate(4-)
  IPPP = isopentenyl diphosphate(3-)
Leads on, in another pathway, to: Isopentenyl-diphosphate delta-isomerase (in Methylerythritol phosphate pathway)

5. isopentenyl-diphosphate delta-isomerase
Equation: IPPP => DMAPP
Compartment: plastid stroma
Enzyme or catalyst: PDK_30s762371g001, isopentenyl-diphosphate delta-isomerase activity (EC 5.3.3.2)
Where:
  DMAPP = prenyl diphosphate
Follows, from another pathway: 1-hydroxy-2-methyl-2-(E)-butenyl 4-diphosphate+NAD(P)H+H+->delta3-isopentenyl-PP+NAD(P)++H2O (in Methylerythritol phosphate pathway)

Participating genes (7): PDK_30s1121471g001, PDK_30s1175161g001, PDK_30s1197671g001, PDK_30s661191g005, PDK_30s665491g002, PDK_30s669531g001, PDK_30s762371g001